Lipoprotein biosynthesis (diacylglyceryl transfer) in Collimonas arenae

Class: Protein modification. Proteins placed by automatic annotation (unreviewed entries).

Member: phosphatidylglycerol--prolipoprotein diacylglyceryl transferase (EC 2.5.1.145). Genes: lgt (LT85_1069, A0A0A1FBM2), lgt (CAter282_1708, A0A127PQD3), lgt (CAter282_0882, A0A127QGE2)
  L-cysteinyl-[prolipoprotein] + a 1,2-diacyl-sn-glycero-3-phospho-(1'-sn-glycerol) = an S-1,2-diacyl-sn-glyceryl-L-cysteinyl-[prolipoprotein] + sn-glycerol 1-phosphate + H(+) [RHEA:56712]
